L-citrulline degradation

Organism: Synechococcus sp. PCC 11901
Source: CyanoCyc_PCC11901 (gene list; steps from MetaCyc) (computationally predicted pathway/genome database)

Identifier: CITRULLINE-DEG-PWY
Pathway class: Other Amino Acid Degradation
Part of: L-arginine degradation V (arginine deiminase pathway)
Expected taxonomic range: Archaea; Eukaryota; Bacteria
Key reactions: ornithine carbamoyltransferase, catabolic
References: PMID 15939575, 10733246, 10359490, 12706792, 977548, 690081, 2843090, 5903088, 10987149, 11575720, 3806049, 6312311, 8278506, 5335895, 4436643, 10561504, 5911610, 12999794, 2228433, 6303241, 3129535, 126306, 6438064, 100070, 8914525, 7866382

Summary (from the reference record of this pathway):
The citrulline degradation pathway is widely distributed among prokaryotic organisms, often associated with the degradation of arginine into citrulline (see L-arginine degradation V (arginine deiminase pathway)), it has been detected in lactic bacteria [PMID 10359490, 10733246, 15939575], bacilli [PMID 4436643, 690081], Pseudomonas spp. [PMID 6438064, 3129535], Aeromonas spp. [PMID 6303241], clostridia [PMID 12999794, 5335895], Mycoplasma spp. [PMID 5911610, 126306, 6438064, 3806049], streptococci [PMID 2843090], Spiroplasma spp. [Igwebe78], Spirochaeta spp. [PMID 977548], halobacteria [PMID 5903088], and cyanobacteria [PMID 100070].

In addition, the pathway is also present in some primitive eukaryotic protozoans, including Trichomonas vaginalis [PMID 6312311], Tritrichomonas suis [PMID 7866382], Hexamita inflata [PMID 12706792], and Giardia intestinalis, in which it plays a significant role in energy metabolism, providing a route for anaerobic substrate level phosphorylation [PMID 2228433].

The enzymes of this pathway, as well as arginine deiminase, have also been found in Arabidopsis thaliana col, and it was shown that Arabidopsis chloroplasts can metabolize arginine and citrulline all the way to CO2. However, since Arabidopsis rarely encounters exogenous citrulline, it is thought that in this organism the pathway may serve as a means for extracting nitrogen from endogenous sources [PMID 8278506]. The ornithine carbamoyltransferase (OTC) has been identified from a T-DNA-tagged mutant of Arabidopsis and has been shown to be encoded by a gene that overlaps with another, unrelated gene (AUL1), one of the rare cases of gene convergence observed in Arabidopsis thaliana [PMID 10561504]. Ornithine carbamoyltransferase has also been cloned from other plant sources such as Pisum sativum [PMID 8914525] and Canavalia lineata [PMID 10987149] [PMID 11575720].

Bacteria that employ this pathway use the enzyme ornithine carbamoyltransferase to convert L-citrulline to L-ornithine and carbamoyl-phosphate. The later is then broken into ammonia and CO2 in an ATP-forming reaction, catalyzed by the enzyme carbamate kinase, providing the bacteria with energy, carbon and nitrogen.

While this pathway is a subset of the arginine deiminase pathway, some of the organisms that employ it lack the enzyme arginine deiminase (for example, Oenococcus oeni [PMID 15939575]), and thus are not able to utilize arginine, making this a distinct pathway.

Reaction steps:
1. H+ + L-citrulline + phosphate <=> L-ornithine + carbamoyl phosphate (EC 2.1.3.3; ORNCARBAMTRANSFER-RXN)
2. carbamoyl phosphate + ADP <=> carbamate + ATP (EC 2.7.2; RXN-14196)
3. carbamate + 2 H+ => CO2 + ammonium (EC 4.2.1.104; RXN0-5222; spontaneous)

Genes (3): FEK30_RS07475, FEK30_RS02140, FEK30_RS02055
